Cyanoamino acid metabolism in Drosophila simulans
Subsystem of Path2Models BMID000000140272, a genome-scale metabolic model of Drosophila simulans. It holds 5 reactions and 5 genes.
The model assigns no subsystems; reactions are grouped by the KEGG pathway of their KEGG reaction, so a group may be only a fragment of its pathway. Arrows are two-way because the pipeline did not curate directions.

reaction | equation | compartment | EC | gene rule | PMID
MNXR2619_i: 5,10-Methylenetetrahydrofolate:glycine hydroxymethyltransferase | (6R)-5,10-methylenetetrahydrofolate + H2O + glycine <=> L-serine + (6S)-5,6,7,8-tetrahydrofolate | intracellular | 2.1.2.1 | Dsim_GD16224 or Dsim_GD23726 | -
MNXR41383_i: (5-Glutamyl)-peptide:amino-acid 5-glutamyltransferase | H2O + gamma-Glutamyl-beta-cyanoalanine <=> H(+) + 3-cyano-L-alaninate + L-glutamate | intracellular | 2.3.2.2 | Dsim_GD15947 or Dsim_GD16490 | -
MNXR59575_i: gamma-Glutamyl-beta-aminopropiononitrile amidohydrolase | H2O + gamma-glutamyl-beta-aminopropiononitrile <=> β-aminopropionitrile + L-glutamate | intracellular | 2.3.2.2 | Dsim_GD15947 or Dsim_GD16490 | -
MNXR844_i: L-aspartate:ammonia ligase (AMP-forming) | H(+) + diphosphate(3-) + AMP + L-asparagine zwitterion <=> NH4(+) + ATP + L-aspartate(1-) | intracellular | 6.3.1.1, 6.3.5.4 | Dsim_GD14936 | -
MNXR842_i: L-Asparagine amidohydrolase | NH4(+) + L-aspartate(1-) <=> L-asparagine zwitterion + H2O | intracellular | 3.5.1.1, 3.5.1.38, 3.5.5.4 | Dsim_GD14936 | -